L-threonine biosynthesis in Candidatus Pseudothioglobus singularis PS1

Class: Amino-acid biosynthesis. Proteins placed by automatic annotation (unreviewed entries).

Sub-pathway: L-threonine from L-aspartate
Step 2 of 5: aspartate-semialdehyde dehydrogenase (EC 1.2.1.11). Genes: asd (W908_07425, A0A0M4LHM7)
  L-aspartate 4-semialdehyde + phosphate + NADP(+) = 4-phospho-L-aspartate + NADPH + H(+) [RHEA:24284]
Step 3 of 5: homoserine dehydrogenase (EC 1.1.1.3). Genes: W908_02455 (A0A0M4L4U1)
  L-homoserine + NAD(+) = L-aspartate 4-semialdehyde + NADH + H(+) [RHEA:15757]
Step 5 of 5: threonine synthase (EC 4.2.3.1). Genes: W908_02450 (A0A0M4LZF9)
  O-phospho-L-homoserine + H2O = L-threonine + phosphate [RHEA:10840]
